Organism: Niallia endozanthoxylica. Proteins placed by automatic annotation (unreviewed entries).

Sub-pathway: 4-methyl-5-(2-phosphoethyl)-thiazole from 5-(2-hydroxyethyl)-4-methylthiazole
Step 1 of 1: hydroxyethylthiazole kinase (EC 2.7.1.50). Genes: thiM (F4V44_07435, A0A5J5HTM3)
  5-(2-hydroxyethyl)-4-methylthiazole + ATP = 4-methyl-5-(2-phosphooxyethyl)-thiazole + ADP + H(+) [RHEA:24212]

Sub-pathway: thiamine phosphate from 4-amino-2-methyl-5-diphosphomethylpyrimidine and 4-methyl-5-(2-phosphoethyl)-thiazole
Step 1 of 1: thiamine phosphate synthase (EC 2.5.1.3). Genes: thiE (F4V44_07425, A0A5J5HVL2)
  4-methyl-5-(2-phosphooxyethyl)-thiazole + 4-amino-2-methyl-5-(diphosphooxymethyl)pyrimidine + H(+) = thiamine phosphate + diphosphate [RHEA:22328]
  2-(2-carboxy-4-methylthiazol-5-yl)ethyl phosphate + 4-amino-2-methyl-5-(diphosphooxymethyl)pyrimidine + 2 H(+) = thiamine phosphate + CO2 + diphosphate [RHEA:47848]
  2-[(2R,5Z)-2-carboxy-4-methylthiazol-5(2H)-ylidene]ethyl phosphate + 4-amino-2-methyl-5-(diphosphooxymethyl)pyrimidine + 2 H(+) = thiamine phosphate + CO2 + diphosphate [RHEA:47844]

Not placed at a step:
Member: tRNA uracil 4-sulfurtransferase (EC 2.8.1.4). Genes: thiI (F4V44_05630, A0A5J5HXC2)
  [ThiI sulfur-carrier protein]-S-sulfanyl-L-cysteine + a uridine in tRNA + 2 reduced [2Fe-2S]-[ferredoxin] + ATP + H(+) = [ThiI sulfur-carrier protein]-L-cysteine + a 4-thiouridine in tRNA + 2 oxidized [2Fe-2S]-[ferredoxin] + AMP + diphosphate [RHEA:24176]
  [ThiS sulfur-carrier protein]-C-terminal Gly-Gly-AMP + S-sulfanyl-L-cysteinyl-[cysteine desulfurase] + AH2 = [ThiS sulfur-carrier protein]-C-terminal-Gly-aminoethanethioate + L-cysteinyl-[cysteine desulfurase] + A + AMP + 2 H(+) [RHEA:43340]
Member: phosphomethylpyrimidine synthase (EC 4.1.99.17). Genes: thiC (F4V44_04455, A0A5J5HZQ0)
  5-amino-1-(5-phospho-beta-D-ribosyl)imidazole + S-adenosyl-L-methionine = 4-amino-2-methyl-5-(phosphooxymethyl)pyrimidine + CO + 5'-deoxyadenosine + formate + L-methionine + 3 H(+) [RHEA:24840]
Member: thiazole synthase (EC 2.8.1.10). Genes: thiG (F4V44_15020, A0A5J5HP45)
  [ThiS sulfur-carrier protein]-C-terminal-Gly-aminoethanethioate + 2-iminoacetate + 1-deoxy-D-xylulose 5-phosphate = [ThiS sulfur-carrier protein]-C-terminal Gly-Gly + 2-[(2R,5Z)-2-carboxy-4-methylthiazol-5(2H)-ylidene]ethyl phosphate + 2 H2O + H(+) [RHEA:26297]
Member: aminopyrimidine aminohydrolase (EC 3.5.99.2). Genes: tenA (F4V44_11855, A0A5J5HRT6)
  4-amino-5-aminomethyl-2-methylpyrimidine + H2O = 4-amino-5-hydroxymethyl-2-methylpyrimidine + NH4(+) [RHEA:31799]
  thiamine + H2O = 5-(2-hydroxyethyl)-4-methylthiazole + 4-amino-5-hydroxymethyl-2-methylpyrimidine + H(+) [RHEA:17509]

Pathway: thiamine diphosphate biosynthesis (cofactor biosynthesis) in Niallia endozanthoxylica.
